5-methoxycarbonylmethyl-2-thiouridine-tRNA biosynthesis in Heterorhabditis bacteriophora

Class: tRNA modification. Proteins placed by automatic annotation (unreviewed entries).

Other members. Genes: A0A1I7WJ44, A0A1I7X730, A0A1I7XB27, A0A1I7XD21, A0A1I7XI19
